Rttn
Organism: Rattus norvegicus (translated from human by orthology)
Evidence: text mining, prediction, high-throughput screens or automatic expansion of pathway diagrams; not curated as such by hand
Identifier: D3ZS92

Text-mined or predicted regulation:
Transcription factors without a cited paper, each regulates transcription of Rttn: A0A0A0MY02, A0A0G2JXN7, A0A8I6AKC1, A6HID6, A6IQQ6, A6JIQ4, Foxo1, Gata1, Gtf2b, Hhex, Maff, Mef2a, Mef2c, Meis2, Nfic, Nr4a1, Pax6, Q6MG87, Runx3, Rxra, Sox13, Tcf7, Terf2, Tfdp1 [ReMap, DoRothEA confidence D]; A0A8I5ZMQ8, A6IHU9, Ets1, Fos, Hnf4a, Mitf, Runx1 [PAZAR, DoRothEA confidence D]; A6HJ62 [HOCOMOCO, ReMap, DoRothEA confidence C]; E2f4 [ENCODE-proximal, PAZAR, ReMap, DoRothEA confidence B]; Gata2, Tal1 [PAZAR, ReMap, DoRothEA confidence B]